D-tagatose 6-phosphate degradation in Staphylococcus massiliensis S46

Class: Carbohydrate metabolism. Proteins placed by automatic annotation (unreviewed entries).

Sub-pathway: D-glyceraldehyde 3-phosphate and glycerone phosphate from D-tagatose 6-phosphate
Step 1 of 2: tagatose-6-phosphate kinase (EC 2.7.1.144). Genes: C273_10802 (K9ASY0), C273_05120 (K9B448)
  D-tagatofuranose 6-phosphate + ATP = D-tagatofuranose 1,6-bisphosphate + ADP + H(+) [RHEA:12420]
Step 2 of 2: tagatose-bisphosphate aldolase (EC 4.1.2.40). Genes: lacD (C273_10807, K9AEN2)
  D-tagatofuranose 1,6-bisphosphate = D-glyceraldehyde 3-phosphate + dihydroxyacetone phosphate [RHEA:22948]
